Pathway: Vancomycin resistance - Methanothermus fervidus
KEGG pathway mfv01502
Organism: Methanothermus fervidus (Prokaryotes > Archaea > Methanobacteriota > Methanothermus)
Genes are placed on KEGG's reference pathway by orthology. The organism may not use every step.
Class: Human Diseases > Drug resistance: antimicrobial

Genes:
  Mfer_0761: Phospho-N-acetylmuramoyl-pentapeptide-transferase [K01000; EC 2.7.8.13]
  Mfer_0067: conserved hypothetical protein [K02563; EC 2.4.1.227]
